Organism: Drosophila pseudoobscura pseudoobscura. Proteins placed by automatic annotation (unreviewed entries).

Sub-pathway: L-arginine from L-ornithine and carbamoyl phosphate
Step 2 of 3: argininosuccinate synthase (EC 6.3.4.5). Genes: Ass (A0A6I8UQE1)
  L-citrulline + L-aspartate + ATP = 2-(N(omega)-L-arginino)succinate + AMP + diphosphate + H(+) [RHEA:10932]

Pathway: L-arginine biosynthesis (amino-acid biosynthesis) in Drosophila pseudoobscura pseudoobscura.
